# Virion - Flavivirus and Alphavirus - Mirounga angustirostris (Northern elephant seal)
KEGG pathway mano03264
Organism: Mirounga angustirostris (Northern elephant seal) (Eukaryotes > Animals > Mammals > Carnivora)
Projected from a reference pathway through KEGG orthologs, so not all of it need apply to this organism.
Only part of this genome's gene assignments is listed here.
Class: Genetic Information Processing > Information processing in viruses

Genes
* TYRO3 (123861316): TYRO3 protein tyrosine kinase 3 [K05116; EC 2.7.10.1]
* 123834147: C-type lectin domain family 4 member L/M [K06563]
